MapMan bin: Amino acid metabolism > degradation > proline
Species: Eragrostis curvula
Database: MapMan bin assignment (PLAZA 5.0)
Identifier: 4.2.3
Parent bin: Amino acid metabolism > degradation
Child terms with annotated genes: Amino acid metabolism > degradation > proline > proline dehydrogenase (2); Amino acid metabolism > degradation > proline > delta-1-pyrroline-5-carboxylate dehydrogenase (1)

Amino acid metabolism > degradation > proline > proline dehydrogenase (2):
EJB05_23475, EJB05_52921

Amino acid metabolism > degradation > proline > delta-1-pyrroline-5-carboxylate dehydrogenase (1):
EJB05_36649
